Organism: Vanilla planifolia
Source: MapMan bin assignment (PLAZA 5.0)

Genes assigned to this bin (1):
- HPP92_013938

MapMan bin: Nucleotide metabolism > pyrimidines > catabolism > 5'-nucleotidase
Identifier: 6.2.4.1
Parent bin: Nucleotide metabolism > pyrimidines > catabolism
